One subsystem of Path2Models BMID000000140301, a genome-scale metabolic model of Borrelia recurrentis (strain A1): 7 reactions and 4 genes.
The model assigns no subsystems; reactions are grouped by the KEGG pathway of their KEGG reaction, so a group may be only a fragment of its pathway. Arrows are two-way because the pipeline did not curate directions.

1. L-Glutamine amidohydrolase, EC 1.4.1.13, 1.4.7.1, 3.5.1.2, 3.5.1.38, 4.3.3.6, 6.3.5.4, 6.3.5.5
   H2O + L-glutamine zwitterion <-> NH4(+) + L-glutamate  (intracellular)

2. L-Arginine iminohydrolase, EC 3.5.3.15, 3.5.3.6
   H2O + L-argininium(1+) <-> NH4(+) + L-citrulline zwitterion  (intracellular)
   Genes: BRE_852 or MetaCyc_GJIA_852_MONOMER

3. Carbamoyl-phosphate:L-ornithine carbamoyltransferase, EC 2.1.3.3
   H(+) + L-citrulline zwitterion + phosphate <-> L-ornithinium(1+) + carbamoyl phosphate(2-)  (intracellular)
   Genes: BRE_853 or MetaCyc_GJIA_853_MONOMER

4. ATP:carbamate phosphotransferase, EC 2.7.2.2
   2 H(+) + carbamoyl phosphate(2-) + ADP <-> CO(2) + NH4(+) + ATP  (intracellular)

5. L-Arginine,NADPH:oxygen oxidoreductase (nitric-oxide-forming), EC 1.14.13.165, 1.14.13.39
   4 H2O + 2 L-citrulline zwitterion + 2 nitric oxide + 3 NADP(+) <-> H(+) + 4 dioxygen + 3 NADPH + 2 L-argininium(1+)  (intracellular)
   Genes: BRE_852

6. 2-(Nomega-L-arginino)succinate arginine-lyase (fumarate-forming), EC 4.3.2.1
   L-argininium(1+) + fumarate(2-) <-> (N(omega)-L-arginino)succinate(1-)  (intracellular)

7. L-Citrulline:L-aspartate ligase (AMP-forming), EC 6.3.4.5
   H(+) + diphosphate(3-) + AMP + (N(omega)-L-arginino)succinate(1-) <-> L-citrulline zwitterion + ATP + L-aspartate(1-)  (intracellular)

Subsystem: Arginine and proline metabolism